Pathway: C5-Branched dibasic acid metabolism - Paenibacillus naphthalenovorans
KEGG pathway pnp00660
Organism: Paenibacillus naphthalenovorans (Prokaryotes > Bacteria > Bacilli > Paenibacillus)
The steps and any description are KEGG's general ones. This genome's genes are matched to them by orthology.
Class: Metabolism > Carbohydrate metabolism

Isoleucine biosynthesis, pyruvate => 2-oxobutanoate (module M00535, partly present)
(1) Pyruvate => (R)-2-Methylmalate. Reaction R07399. No gene is listed for this step.
(2) (R)-2-Methylmalate <=> 2-Methylmaleate. (R)-2-Methylmalate <=> 2-Methylmaleate + H2O (R03896, EC 4.2.1.35). Catalysed by 3-isopropylmalate/(R)-2-methylmalate dehydratase large subunit: IJ22_10430; 3-isopropylmalate/(R)-2-methylmalate dehydratase small subunit: IJ22_10440.
(3) 2-Methylmaleate <=> D-erythro-3-Methylmalate. 2-Methylmaleate + H2O <=> D-erythro-3-Methylmalate (R03898, EC 4.2.1.35). Catalysed by 3-isopropylmalate/(R)-2-methylmalate dehydratase large subunit: IJ22_10430; 3-isopropylmalate/(R)-2-methylmalate dehydratase small subunit: IJ22_10440.
(4) D-erythro-3-Methylmalate <=> 2-Oxobutanoate. 2-Oxobutanoate + CO2 + NADH + H+ <=> D-erythro-3-Methylmalate + NAD+ (R00994, EC 1.1.1.85). Catalysed by 3-isopropylmalate dehydrogenase: IJ22_37270.

Further reactions
* Pyruvate => Parapyruvate. Parapyruvate <=> 2 Pyruvate (R00008, EC 4.1.3.17). Catalysed by 4-hydroxy-4-methyl-2-oxoglutarate aldolase: IJ22_07380, IJ22_16040, IJ22_25690.
* Pyruvate => (S)-2-Acetolactate. (S)-2-Acetolactate + CO2 <=> 2 Pyruvate (R00226, EC 2.2.1.6). Catalysed by acetolactate synthase I/II/III large subunit: IJ22_07760, IJ22_24410, IJ22_37340, IJ22_50160, IJ22_51430; acetolactate synthase I/III small subunit: IJ22_37330.
* Itaconate <=> Itaconyl-CoA. ATP + Itaconate + CoA <=> ADP + Orthophosphate + Itaconyl-CoA (R02404, EC 6.2.1.5). Catalysed by succinyl-CoA synthetase alpha subunit: IJ22_12450; succinyl-CoA synthetase beta subunit: IJ22_12440.
